urate biosynthesis/inosine 5'-phosphate degradation

Organism: Bacillus subtilis 168
Source: BsubCyc 2.6
This pathway was predicted computationally in this organism.

Identifier: PWY-5695
Synonyms: ureide biogenesis; inosine 5'-phosphate degradation; IMP degradation; urate biosynthesis
Pathway class: Amide, Amidine, Amine, and Polyamine Biosynthesis; Purine Nucleotide Degradation
Part of: purine nucleotides degradation II (aerobic); ureide biosynthesis
Evidence: computational

Steps:
1. H2O + NAD+ + IMP => H+ + XMP + NADH (EC 1.1.1.205; IMP-DEHYDROG-RXN)
   enzyme: inosine-monophosphate dehydrogenase, encoded by guaB (BSU00090)
2. XMP + H2O => xanthosine + phosphate (EC 3.1.3.5; XMPXAN-RXN)
   enzyme: exported 2',3'-cyclic-nucleotide 2'-phosphodiesterase, 2' (or 3') nucleotidase and 5' nucleotidase, encoded by yfkN (BSU07840)
3. xanthosine + phosphate => α-D-ribose-1-phosphate + xanthine (EC 2.4.2.1; XANTHOSINEPHOSPHORY-RXN)
   enzyme: purine nucleoside phosphorylase, encoded by pupG (BSU23490), deoD (BSU19630)
4. xanthine + NAD+ + H2O => urate + NADH + H+ (EC 1.17.1.4; RXN0-901)
   enzyme: xanthine dehydrogenase, encoded by pucE (BSU32470) + pucD (BSU32480) + pucC (BSU32490)

Genes (8): guaB, yfkN, pupG, deoD, pucE, pucD, pucC, yqfW
